L-lysine biosynthesis via DAP pathway in Acrocarpospora corrugata

Class: Amino-acid biosynthesis. Proteins placed by automatic annotation (unreviewed entries).

Sub-pathway: (S)-tetrahydrodipicolinate from L-aspartate
Step 1 of 4: aspartate kinase (EC 2.7.2.4). Genes: Acor_32190 (A0A5M3VWG2)
  L-aspartate + ATP = 4-phospho-L-aspartate + ADP [RHEA:23776]
Step 3 of 4: 4-hydroxy-tetrahydrodipicolinate synthase (EC 4.3.3.7). Genes: dapA2_1 (Acor_18090, A0A5M3VSX7), dapA2_2 (Acor_22210, A0A5M3W0N7)
  L-aspartate 4-semialdehyde + pyruvate = (2S,4S)-4-hydroxy-2,3,4,5-tetrahydrodipicolinate + H2O + H(+) [RHEA:34171]

Sub-pathway: LL-2,6-diaminopimelate from (S)-tetrahydrodipicolinate (succinylase route)
Step 1 of 3: 2,3,4,5-tetrahydropyridine-2,6-dicarboxylate N-succinyltransferase (EC 2.3.1.117). Genes: dapD (Acor_18140, A0A5M3VY55)
  (S)-2,3,4,5-tetrahydrodipicolinate + succinyl-CoA + H2O = (S)-2-succinylamino-6-oxoheptanedioate + CoA [RHEA:17325]
Step 3 of 3: succinyl-diaminopimelate desuccinylase (EC 3.5.1.18). Genes: Acor_30370 (A0A5M3W0Y3)
  N-succinyl-(2S,6S)-2,6-diaminopimelate + H2O = (2S,6S)-2,6-diaminopimelate + succinate [RHEA:22608]

Sub-pathway: DL-2,6-diaminopimelate from LL-2,6-diaminopimelate
Step 1 of 1: diaminopimelate epimerase (EC 5.1.1.7). Genes: dapF (Acor_78050, A0A5M3W9J8)
  (2S,6S)-2,6-diaminopimelate = meso-2,6-diaminopimelate [RHEA:15393]

Sub-pathway: L-lysine from DL-2,6-diaminopimelate
Step 1 of 1: diaminopimelate decarboxylase (EC 4.1.1.20). Genes: lysA_2 (Acor_46010, A0A5M3W0G4), lysA_1 (Acor_44600, A0A5M3W0Y1)
  meso-2,6-diaminopimelate + H(+) = L-lysine + CO2 [RHEA:15101]
